# Coenzyme metabolism > tetrahydrofolate metabolism > tetrahydrofolate (THF) interconversions > bifunctional 5,10-methylene-THF dehydrogenase and 5,10-methenyl-THF cyclohydrolase

Organism: Tarenaya hassleriana
Source: MapMan bin assignment (PLAZA 5.0)

Genes assigned to this bin (3):
- THA.LOC104805878
- THA.LOC104806321
- THA.LOC104826751

Identifier: 7.5.7.2
Parent bin: Coenzyme metabolism > tetrahydrofolate metabolism > tetrahydrofolate (THF) interconversions
